A KEGG organism pathway
Organism: Methanocaldococcus fervens (Prokaryotes > Archaea > Methanobacteriota > Methanocaldococcus)
Derived from the reference map by orthology, which does not show that the pathway is active here.

Reactions
* Pyruvate <=> Acetyl-CoA. 2 Reduced ferredoxin + Acetyl-CoA + CO2 + 2 H+ <=> 2 Oxidized ferredoxin + Pyruvate + CoA (R01196, EC 1.2.7.1, 1.2.7.11). Catalysed by pyruvate ferredoxin oxidoreductase alpha subunit: Mefer_0884; pyruvate ferredoxin oxidoreductase beta subunit: Mefer_0883; pyruvate ferredoxin oxidoreductase delta subunit: Mefer_0885; pyruvate ferredoxin oxidoreductase gamma subunit: Mefer_0886; 2-oxoglutarate/2-oxoacid ferredoxin oxidoreductase subunit alpha: Mefer_0139; 2-oxoglutarate/2-oxoacid ferredoxin oxidoreductase subunit beta: Mefer_0783.
* Enzyme N6-(dihydrolipoyl)lysine <=> Enzyme N6-(lipoyl)lysine. Enzyme N6-(dihydrolipoyl)lysine + NAD+ <=> Enzyme N6-(lipoyl)lysine + NADH + H+ (R07618, EC 1.8.1.4). Catalysed by dihydrolipoyl dehydrogenase: Mefer_0246.
* Oxaloacetate <=> (S)-Malate. (S)-Malate + NAD+ <=> Oxaloacetate + NADH + H+ (R00342, EC 1.1.1.37). Catalysed by malate dehydrogenase: Mefer_0722.
* Pyruvate <=> Phosphoenolpyruvate. ATP + Pyruvate + H2O <=> AMP + Phosphoenolpyruvate + Orthophosphate (R00199, EC 2.7.9.2). Catalysed by pyruvate, water dikinase: Mefer_0788.
* Phosphoenolpyruvate => Pyruvate. ATP + Pyruvate <=> ADP + Phosphoenolpyruvate (R00200, EC 2.7.1.40). Catalysed by pyruvate kinase: Mefer_0345.
* Acetyl phosphate => Acetate. Acetyl phosphate + H2O <=> Acetate + Orthophosphate (R00317, EC 3.6.1.7). Catalysed by acylphosphatase: Mefer_1613.
* Acetate <=> Acetyl-CoA. ATP + Acetate + CoA <=> ADP + Acetyl-CoA + Orthophosphate (R00229, EC 6.2.1.13). Catalysed by acetate---CoA ligase (ADP-forming): Mefer_1374.
* Acetate <=> Acetyl adenylate. ATP + Acetate <=> Diphosphate + Acetyl adenylate (R00316, EC 6.2.1.1). Catalysed by acetyl-CoA synthetase: Mefer_0312.
* Acetyl adenylate <=> Acetyl-CoA. Acetyl adenylate + CoA <=> AMP + Acetyl-CoA (R00236, EC 6.2.1.1). Catalysed by acetyl-CoA synthetase: Mefer_0312.
* Acetyl-CoA => Acetoacetyl-CoA. 2 Acetyl-CoA <=> CoA + Acetoacetyl-CoA (R00238, EC 2.3.1.9). Catalysed by acetyl-CoA C-acetyltransferase: Mefer_1483.
* Acetyl-CoA => (R)-2-Hydroxybutane-1,2,4-tricarboxylate. Acetyl-CoA + H2O + 2-Oxoglutarate <=> (R)-2-Hydroxybutane-1,2,4-tricarboxylate + CoA (R00271, EC 2.3.3.14). Catalysed by methanogen homocitrate synthase: Mefer_0710.
* Pyruvate => Oxaloacetate. ATP + Pyruvate + HCO3- <=> ADP + Orthophosphate + Oxaloacetate (R00344, EC 6.4.1.1). Catalysed by pyruvate carboxylase subunit A: Mefer_0577; pyruvate carboxylase subunit B: Mefer_0576.
* Acetyl-CoA => alpha-Isopropylmalate. alpha-Isopropylmalate + CoA <=> Acetyl-CoA + 3-Methyl-2-oxobutanoic acid + H2O (R01213, EC 2.3.3.13). Catalysed by 2-isopropylmalate synthase: Mefer_0244.
* Phosphoenolpyruvate => Pyruvate. Nucleoside triphosphate + Pyruvate <=> NDP + Phosphoenolpyruvate (R02320, EC 2.7.1.40). Catalysed by pyruvate kinase: Mefer_0345.
* (S)-Malate <=> Fumarate. (S)-Malate <=> Fumarate + H2O (R01082, EC 4.2.1.2). Catalysed by fumarate hydratase subunit alpha: Mefer_0096; fumarate hydratase subunit beta: Mefer_0211.
* (S)-Lactaldehyde => (S)-Lactate. (S)-Lactaldehyde + NAD+ + H2O <=> (S)-Lactate + NADH + H+ (R01446, EC 1.2.1.22). Catalysed by lactaldehyde dehydrogenase: Mefer_1317.

This pathway is Pyruvate metabolism - Methanocaldococcus fervens.
KEGG pathway mfe00620
Class: Metabolism > Carbohydrate metabolism

Modules complete in this genome
* Pyruvate oxidation, pyruvate => acetyl-CoA (M00307)
